Glutathione metabolism in Poritiphilus flavus

Class: Sulfur metabolism. Proteins placed by automatic annotation (unreviewed entries).

Member: glutathione gamma-glutamate hydrolase (EC 3.4.19.13); gamma-glutamyltransferase (EC 2.3.2.2). Genes: ggt (GTQ38_02485, A0A6L9E8B8)
  glutathione + H2O = L-cysteinylglycine + L-glutamate [RHEA:28807]
  an N-terminal (5-L-glutamyl)-[peptide] + an alpha-amino acid = 5-L-glutamyl amino acid + an N-terminal L-alpha-aminoacyl-[peptide] [RHEA:23904]
  an S-substituted glutathione + H2O = an S-substituted L-cysteinylglycine + L-glutamate [RHEA:59468]
Member: glutathione gamma-glutamate hydrolase (EC 3.4.19.13); gamma-glutamyltransferase (EC 2.3.2.2). Genes: ggt (GTQ38_14065, A0A6L9EEI2)
  an S-substituted glutathione + H2O = an S-substituted L-cysteinylglycine + L-glutamate [RHEA:59468]
  an N-terminal (5-L-glutamyl)-[peptide] + an alpha-amino acid = 5-L-glutamyl amino acid + an N-terminal L-alpha-aminoacyl-[peptide] [RHEA:23904]
  glutathione + H2O = L-cysteinylglycine + L-glutamate [RHEA:28807]
